Protoheme biosynthesis in Ureibacillus antri

Class: Porphyrin-containing compound metabolism. Proteins placed by automatic annotation (unreviewed entries).

Member: coproporphyrinogen III oxidase (coproporphyrin-forming) (EC 1.3.3.15). Genes: hemG (EK386_11490, A0A3S0QPD7), hemY (EK386_17975, A0A432L7W3)
  coproporphyrinogen III + 3 O2 = coproporphyrin III + 3 H2O2 [RHEA:43436]
Member: coproporphyrin ferrochelatase (EC 4.99.1.9). Genes: hemH (EK386_17970, A0A3S0R402)
  Fe-coproporphyrin III + 2 H(+) = coproporphyrin III + Fe(2+) [RHEA:49572]
